# Phenylalanine metabolism - Shewanella benthica
KEGG pathway sbk00360
Organism: Shewanella benthica (Prokaryotes > Bacteria > other Gammaproteobacteria > Shewanella)
The steps and any description are KEGG's general ones. This genome's genes are matched to them by orthology.
Class: Metabolism > Amino acid metabolism

[Reactions]
* Phenylpyruvate <=> L-Phenylalanine. L-Phenylalanine + 2-Oxoglutarate <=> Phenylpyruvate + L-Glutamate (R00694, EC 2.6.1.1, 2.6.1.57, 2.6.1.9). Catalysed by aspartate aminotransferase: aspC (SHEWBE_2787); histidinol-phosphate aminotransferase: hisC (SHEWBE_2452); aromatic-amino-acid transaminase: aspC (SHEWBE_2696).
* Phenylpyruvate => 2-Hydroxyphenylacetate. Phenylpyruvate + Oxygen <=> 2-Hydroxyphenylacetate + CO2 (R01372, EC 1.13.11.27). Catalysed by 4-hydroxyphenylpyruvate dioxygenase: melA (SHEWBE_3086).
* L-Phenylalanine => L-Tyrosine. Tetrahydrobiopterin + L-Phenylalanine + Oxygen <=> Dihydrobiopterin + L-Tyrosine + H2O (R01795, EC 1.14.16.1). Catalysed by phenylalanine-4-hydroxylase: phhA (SHEWBE_3461).
